Gluconeogenesis in Tropicimonas sediminicola

Class: Carbohydrate biosynthesis. Proteins placed by automatic annotation (unreviewed entries).

Member: phosphoenolpyruvate carboxykinase (GTP) (EC 4.1.1.32). Genes: pckG (SAMN05421757_104188, A0A239I2S8)
  oxaloacetate + GTP = phosphoenolpyruvate + GDP + CO2 [RHEA:10388]
Member: pyruvate, water dikinase (EC 2.7.9.2). Genes: SAMN05421757_102557 (A0A239FAK8)
  pyruvate + ATP + H2O = phosphoenolpyruvate + AMP + phosphate + 2 H(+) [RHEA:11364]
Member: glucose-6-phosphate isomerase (EC 5.3.1.9). Genes: pgi (SAMN05421757_102232, A0A239EMA4)
  alpha-D-glucose 6-phosphate = beta-D-fructose 6-phosphate [RHEA:11816]
Member: triose-phosphate isomerase (EC 5.3.1.1). Genes: tpiA (SAMN05421757_101756, A0A239DCA6)
  D-glyceraldehyde 3-phosphate = dihydroxyacetone phosphate [RHEA:18585]
Member: phosphoenolpyruvate carboxykinase (ATP) (EC 4.1.1.49). Genes: pckA (SAMN05421757_104187, A0A239I742)
  oxaloacetate + ATP = phosphoenolpyruvate + ADP + CO2 [RHEA:18617]
Member: pyruvate carboxylase (EC 6.4.1.1). Genes: SAMN05421757_10349 (A0A239GQA8)
  hydrogencarbonate + pyruvate + ATP = oxaloacetate + ADP + phosphate + H(+) [RHEA:20844]
